# Protein modification > phosphorylation > protein serine/threonine phosphatase superfamily > PPM/PP2C Mn/Mg-dependent phosphatase families > clade H phosphatase

Organism: Anthoceros agrestis
Source: MapMan bin assignment (PLAZA 5.0)

Genes assigned to this bin (1):
- AagrBONN_evm.TU.Sc2ySwM_368.1015

Identifier: 18.4.25.2.8
Parent bin: Protein modification > phosphorylation > protein serine/threonine phosphatase superfamily > PPM/PP2C Mn/Mg-dependent phosphatase families
